Dimethylallyl diphosphate biosynthesis in Bacteroides xylanisolvens

Class: Isoprenoid biosynthesis. Proteins placed by automatic annotation (unreviewed entries).

Sub-pathway: dimethylallyl diphosphate from (2E)-4-hydroxy-3-methylbutenyl diphosphate
Step 1 of 1: 4-hydroxy-3-methylbut-2-enyl diphosphate reductase (EC 1.17.7.4). Genes: ispH (GA574_07700, A0A174K315)
  dimethylallyl diphosphate + 2 oxidized [2Fe-2S]-[ferredoxin] + H2O = (2E)-4-hydroxy-3-methylbut-2-enyl diphosphate + 2 reduced [2Fe-2S]-[ferredoxin] + 2 H(+) [RHEA:24825]
  isopentenyl diphosphate + 2 oxidized [2Fe-2S]-[ferredoxin] + H2O = (2E)-4-hydroxy-3-methylbut-2-enyl diphosphate + 2 reduced [2Fe-2S]-[ferredoxin] + 2 H(+) [RHEA:24488]
